Pentose phosphate pathway in Paramecium tetraurelia

Class: Carbohydrate degradation. Proteins placed by automatic annotation (unreviewed entries).

Sub-pathway: D-glyceraldehyde 3-phosphate and beta-D-fructose 6-phosphate from D-ribose 5-phosphate and D-xylulose 5-phosphate (non-oxidative stage)
Step 2 of 3: transaldolase (EC 2.2.1.2). Genes: GSPATT00030633001 (A0BN78), GSPATT00026406001 (A0EFJ2)
  D-sedoheptulose 7-phosphate + D-glyceraldehyde 3-phosphate = D-erythrose 4-phosphate + beta-D-fructose 6-phosphate [RHEA:17053]
